Gluconeogenesis in Echinostoma caproni

Class: Carbohydrate biosynthesis. Proteins placed by automatic annotation (unreviewed entries).

Member: fructose-bisphosphatase (EC 3.1.3.11). Genes: ECPE_LOCUS5371 (A0A183AEI6)
  beta-D-fructose 1,6-bisphosphate + H2O = beta-D-fructose 6-phosphate + phosphate [RHEA:11064]
Member: triose-phosphate isomerase (EC 5.3.1.1). Genes: ECPE_LOCUS8210 (A0A183AMM5)
  D-glyceraldehyde 3-phosphate = dihydroxyacetone phosphate [RHEA:18585]
